MapMan bin: Vesicle trafficking > post-Golgi trafficking > clathrin coated vesicle (CCV) machinery > AP-4 vacuole cargo adaptor complex > medium subunit mu (AP4M)
Species: Physcomitrium patens
Database: MapMan bin assignment (PLAZA 5.0)
Identifier: 22.3.1.5.3
Parent bin: Vesicle trafficking > post-Golgi trafficking > clathrin coated vesicle (CCV) machinery > AP-4 vacuole cargo adaptor complex

Genes assigned to this bin (1):
- LOC112286228 (AP-4 complex subunit mu)
